Organism: Rhizobium rhizogenes K84. Proteins placed by automatic annotation (unreviewed entries).

Member: tRNA-guanosine(34) preQ1 transglycosylase (EC 2.4.2.29). Genes: tgt (Arad_2394, B9JFA9)
  7-aminomethyl-7-carbaguanine + guanosine(34) in tRNA = 7-aminomethyl-7-carbaguanosine(34) in tRNA + guanine [RHEA:24104]
Member: epoxyqueuosine reductase (EC 1.17.99.6). Genes: queG (Arad_0528, B9J7M3)
  epoxyqueuosine(34) in tRNA + AH2 = queuosine(34) in tRNA + A + H2O [RHEA:32159]

Pathway: tRNA-queuosine biosynthesis (trna modification) in Rhizobium rhizogenes K84.
